A KEGG organism pathway
Organism: Akkermansia muciniphila (Prokaryotes > Bacteria > Verrucomicrobiota > Akkermansia)
Genes are placed on KEGG's reference pathway by orthology. The organism may not use every step.

Reactions
beta-Alanine => Pantothenate. ATP + (R)-Pantoate + beta-Alanine <=> AMP + Diphosphate + Pantothenate (R02473, EC 6.3.2.1). Catalysed by pantoate--beta-alanine ligase: Amuc_0404.
L-Aspartate => beta-Alanine. L-Aspartate <=> beta-Alanine + CO2 (R00489, EC 4.1.1.11, 4.1.1.15). Catalysed by aspartate 1-decarboxylase: Amuc_0747; glutamate decarboxylase: Amuc_0372.

The pathway described above: beta-Alanine metabolism - Akkermansia muciniphila
KEGG pathway amu00410
Class: Metabolism > Metabolism of other amino acids
